Organism: Equus caballus

Ligands in cell-cell communication lists:
1. CNTN3: listed by ConnectomeDB2025; inferred from the human pair; PMID 31318883
2. CNTN4: listed by ConnectomeDB2025; inferred from the human pair; PMID 25959733
3. MDGA1: listed by ConnectomeDB2025; inferred from the human pair; PMID 35074912
4. NTN1: listed by ConnectomeDB2025; inferred from the human pair; PMID 19148186, 22782894
5. SLIT2: listed by ConnectomeDB2025; inferred from the human pair; PMID 28785723
6. SPON1: listed by ConnectomeDB2025; inferred from the human pair; PMID 14983046
7. WNT3A: listed by ConnectomeDB2025; inferred from the human pair; PMID 34515635
8. WNT5A: listed by ConnectomeDB2025; inferred from the human pair; PMID 34515635

Receptor: APP